Lipoprotein biosynthesis (signal peptide cleavage) in Brucella pseudogrignonensis

Class: Protein modification. Proteins placed by automatic annotation (unreviewed entries).

Other members. Genes: lspA (CEV34_1741, A0A1A9FJ05)
